# Coenzyme metabolism > chlorophyll metabolism > chlorophyll biosynthesis > Mg-protoporphyrin IX monomethylester cyclase complex > catalytic component CRD1

Organism: Beta vulgaris
Source: MapMan bin assignment (PLAZA 5.0)

Genes assigned to this bin (1):
- EL10Ac3g07349

Identifier: 7.13.1.3.1
Parent bin: Coenzyme metabolism > chlorophyll metabolism > chlorophyll biosynthesis > Mg-protoporphyrin IX monomethylester cyclase complex
